Pantothenate and CoA biosynthesis - Microbacterium aurugineum
KEGG pathway maug00770
Organism: Microbacterium aurugineum (Prokaryotes > Bacteria > Actinomycetota > Microbacterium)
Projected from a reference pathway through KEGG orthologs, so not all of it need apply to this organism.
Class: Metabolism > Metabolism of cofactors and vitamins

## Coenzyme A biosynthesis, pantothenate => CoA (module M00120, complete in this genome)
1. Pantothenate => D-4'-Phosphopantothenate. ATP + Pantothenate <=> ADP + D-4'-Phosphopantothenate (R03018, EC 2.7.1.33). Catalysed by type I pantothenate kinase: coaA (KV397_12725).
2. D-4'-Phosphopantothenate => (R)-4'-Phosphopantothenoyl-L-cysteine. CTP + D-4'-Phosphopantothenate + L-Cysteine <=> CMP + Diphosphate + (R)-4'-Phosphopantothenoyl-L-cysteine (R04231, EC 6.3.2.5). Catalysed by phosphopantothenoylcysteine decarboxylase / phosphopantothenate---cysteine ligase: coaBC (KV397_01190).
3. (R)-4'-Phosphopantothenoyl-L-cysteine => Pantetheine 4'-phosphate. (R)-4'-Phosphopantothenoyl-L-cysteine <=> Pantetheine 4'-phosphate + CO2 (R03269, EC 4.1.1.36). Catalysed by phosphopantothenoylcysteine decarboxylase / phosphopantothenate---cysteine ligase: coaBC.
4. Pantetheine 4'-phosphate <=> Dephospho-CoA. ATP + Pantetheine 4'-phosphate <=> Diphosphate + Dephospho-CoA (R03035, EC 2.7.7.3). Catalysed by pantetheine-phosphate adenylyltransferase: coaD (KV397_08895).
5. Dephospho-CoA => CoA. ATP + Dephospho-CoA <=> ADP + CoA (R00130, EC 2.7.1.24). Catalysed by dephospho-CoA kinase: coaE (KV397_06470).

## Pantothenate biosynthesis, valine/L-aspartate => pantothenate (module M00119, partly present)
1. L-Valine <=> 3-Methyl-2-oxobutanoic acid. L-Valine + 2-Oxoglutarate <=> 3-Methyl-2-oxobutanoic acid + L-Glutamate (R01214, EC 2.6.1.42). Catalysed by branched-chain amino acid aminotransferase: KV397_09070.
2. 3-Methyl-2-oxobutanoic acid => 2-Dehydropantoate. 5,10-Methylenetetrahydrofolate + 3-Methyl-2-oxobutanoic acid + H2O <=> Tetrahydrofolate + 2-Dehydropantoate (R01226, EC 2.1.2.11). Catalysed by 3-methyl-2-oxobutanoate hydroxymethyltransferase: panB (KV397_15610).
3. 2-Dehydropantoate <=> (R)-Pantoate. Reaction R02472. No gene is listed for this step.
4. New starting compound: L-Aspartate => beta-Alanine. Reaction R00489. No gene is listed for this step.
5. (R)-Pantoate + beta-Alanine => Pantothenate. ATP + (R)-Pantoate + beta-Alanine <=> AMP + Diphosphate + Pantothenate (R02473, EC 6.3.2.1). Catalysed by pantoate--beta-alanine ligase: panC (KV397_15615).

## Further reactions
* 3-Aminopropanal => beta-Alanine. 3-Aminopropanal + NAD+ + H2O <=> beta-Alanine + NADH + H+ (R00904, EC 1.2.1.3). Catalysed by aldehyde dehydrogenase (NAD+): KV397_06595, KV397_16505.
* CoA + Apo-[acyl-carrier protein] => Acyl-carrier protein + Adenosine 3',5'-bisphosphate. CoA + Apo-[acyl-carrier protein] <=> Adenosine 3',5'-bisphosphate + Acyl-carrier protein (R01625, EC 2.7.8.7). Catalysed by holo-[acyl-carrier protein] synthase: KV397_12715; enterobactin synthetase component D / holo-[acyl-carrier protein] synthase: KV397_00180.
* Pyruvate => (S)-2-Acetolactate. (S)-2-Acetolactate + CO2 <=> 2 Pyruvate (R00226, EC 2.2.1.6). Catalysed by acetolactate synthase I/II/III large subunit: KV397_00925, KV397_09170; acetolactate synthase I/III small subunit: ilvN (KV397_09165).
* (S)-2-Acetolactate => (R)-2,3-Dihydroxy-3-methylbutanoate. (R)-2,3-Dihydroxy-3-methylbutanoate + NADP+ <=> (S)-2-Acetolactate + NADPH + H+ (R04439, EC 1.1.1.86). Catalysed by ketol-acid reductoisomerase: ilvC (KV397_09160).
* (R)-2,3-Dihydroxy-3-methylbutanoate => 3-Methyl-2-oxobutanoic acid. (R)-2,3-Dihydroxy-3-methylbutanoate <=> 3-Methyl-2-oxobutanoic acid + H2O (R04441, EC 4.2.1.9). Catalysed by dihydroxy-acid dehydratase: ilvD (KV397_09175).
* Pantetheine => Pantetheine 4'-phosphate. ATP + Pantetheine <=> ADP + Pantetheine 4'-phosphate (R02971, EC 2.7.1.33). Catalysed by type I pantothenate kinase: coaA.
* N-((R)-Pantothenoyl)-L-cysteine => (R)-4'-Phosphopantothenoyl-L-cysteine. ATP + N-((R)-Pantothenoyl)-L-cysteine <=> ADP + (R)-4'-Phosphopantothenoyl-L-cysteine (R04391, EC 2.7.1.33). Catalysed by type I pantothenate kinase: coaA.

## Modules complete in this genome
* Valine/isoleucine biosynthesis, pyruvate => valine / 2-oxobutanoate => isoleucine (M00019)
* Coenzyme A biosynthesis, pantothenate => CoA (M00120)
